MapMan bin: Cell cycle organisation > organellar DNA replication > DNA recombination
Species: Actinidia chinensis
Database: MapMan bin assignment (PLAZA 5.0)
Identifier: 13.5.7
Parent bin: Cell cycle organisation > organellar DNA replication
Child terms with annotated genes: Cell cycle organisation > organellar DNA replication > DNA recombination > recombination mediator (Whirly) (3); Cell cycle organisation > organellar DNA replication > DNA recombination > recombination mediator (RAD52) (3); Cell cycle organisation > organellar DNA replication > DNA recombination > Holliday junction resolvase (MOC1) (1)

Cell cycle organisation > organellar DNA replication > DNA recombination > recombination mediator (Whirly) (3):
Actinidia29362, Actinidia31186, Actinidia08218

Cell cycle organisation > organellar DNA replication > DNA recombination > recombination mediator (RAD52) (3):
Actinidia01539, Actinidia33986, Actinidia13520

Cell cycle organisation > organellar DNA replication > DNA recombination > Holliday junction resolvase (MOC1) (1):
- Actinidia06979
